Pantoea.stewartii_3_model (LanCong07/maize): Transport, Inner Membrane
Organism: Pantoea stewartii
25 reactions and 6 genes.
The model file names no subsystems; reactions are grouped by the subsystem or pathway that their identifiers have in BiGG, VMH, KEGG or MetaCyc, so a group may be only a fragment of its pathway.

- 1,3-Propanediol [periplasm] <-> 1,3-Propanediol [cytosol]. 1,3-propanediol transporter (facilitated diffusion, periplasm), no gene assigned. MetaNetX MNXR94692.
- D-Alanyl-D-alanine [periplasm] + ATP [cytosol] + H2O [cytosol] -> ADP [cytosol] + D-Alanyl-D-alanine [cytosol] + H+ [cytosol] + Phosphate [cytosol]. D-alanyl-D-alanine (DalaDala) transport via ABC system (periplasm), encoded by bin2_SPAdes_re_assembly_contigs_fa_7. MetaNetX MNXR95677.
- Arsenite [cytosol] + ATP [cytosol] + H2O [cytosol] -> ADP [cytosol] + Arsenite [periplasm] + H+ [cytosol] + Phosphate [cytosol]. Arsenite efflux via ATP hydrolysis (periplasm) (EC 3.6.3.16), encoded by bin2_SPAdes_re_assembly_contigs_fa_61. Rhea 11348, 11349; MetaNetX MNXR96072.
- ATP [cytosol] + Cys Gly [periplasm] + H2O [cytosol] -> ADP [cytosol] + Cys Gly [cytosol] + H+ [cytosol] + Phosphate [cytosol]. L-Cysteinylglycine (Cys-Gly) transport via ABC system (periplasm), encoded by bin2_SPAdes_re_assembly_contigs_fa_7. MetaNetX MNXR96656.
- Choline [periplasm] + H+ [periplasm] -> Choline [cytosol] + H+ [cytosol]. Choline transport via proton symport (periplasm), encoded by bin2_SPAdes_re_assembly_contigs_fa_41. Rhea 28843, 28844; MetaNetX MNXR96692.
- Chloramphenicol [periplasm] -> Chloramphenicol [cytosol]. Chloramphenicol transport via diffusion  periplasm to cytosol, no gene assigned.
- CO2 [periplasm] <-> CO2 [cytosol]. CO2 transporter via diffusion (periplasm), spontaneous (no gene). MetaNetX MNXR96810.
- Creatinine [periplasm] + H+ [periplasm] -> Creatinine [cytosol] + H+ [cytosol]. Cretinine transport via proton symport  reversible  periplasm, no gene assigned.
- D-Alanine [periplasm] + ATP [cytosol] + H2O [cytosol] -> ADP [cytosol] + D-Alanine [cytosol] + H+ [cytosol] + Phosphate [cytosol]. D-alanine transport via ABC peptide transporter, no gene assigned.
- 1-deoxy-D-xylulose [periplasm] + H+ [periplasm] -> 1-deoxy-D-xylulose [cytosol] + H+ [cytosol]. 1-deoxy-d-xyluose transport, no gene assigned. MetaNetX MNXR97834.
- H2O [periplasm] <-> H2O [cytosol]. H2O transport via diffusion (periplasm), spontaneous (no gene). Rhea 29667, 29668; MetaNetX MNXR98641.
- H+ [periplasm] + Indole [periplasm] -> H+ [cytosol] + Indole [cytosol]. Indole transport via proton symport, irreversible (periplasm), encoded by bin2_SPAdes_re_assembly_contigs_fa_49. Rhea 29227, 29228; MetaNetX MNXR100835.
- 5-Methylcytosine [periplasm] + H+ [periplasm] -> 5-Methylcytosine [cytosol] + H+ [cytosol]. Cytosine transport in via proton symport  periplasm, no gene assigned.
- Methanol [periplasm] <-> Methanol [cytosol]. Methanol reversible transport via diffusion (periplasm), spontaneous (no gene). Rhea 34871, 34872; MetaNetX MNXR101464.
- D-Mannitol [periplasm] + Phosphoenolpyruvate [cytosol] -> D-Mannitol 1-phosphate [cytosol] + Pyruvate [cytosol]. Mannitol transport via PEP:Pyr PTS (periplasm), encoded by bin2_SPAdes_re_assembly_contigs_fa_43. MetaNetX MNXR101677.
- M-Xylene [periplasm] <-> M-Xylene [cytosol]. Passive diffusion, no gene assigned. MetaNetX MNXR101794.
- Potassium [cytosol] + Ammonium [periplasm] -> Potassium [periplasm] + Ammonium [cytosol]. Ammonium transport out via K+ antiport (periplasm), no gene assigned. MetaNetX MNXR101952.
- Propanal [cytosol] <-> Propanal [periplasm]. Propanal transport via channel (periplasm), no gene assigned. MetaNetX MNXR103071.
- ATP [cytosol] + H2O [cytosol] + L-Prolinylglycine [periplasm] -> ADP [cytosol] + H+ [cytosol] + Phosphate [cytosol] + L-Prolinylglycine [cytosol]. L-Prolinylglycine (Pro-Gly) transport via ABC system (periplasm), encoded by bin2_SPAdes_re_assembly_contigs_fa_7. MetaNetX MNXR103190.
- P-methyltoluene [periplasm] -> P-methyltoluene [cytosol]. P methyltoluene passive diffusion, no gene assigned. MetaNetX MNXR103388.
- ATP [cytosol] + H2O [cytosol] + D-Ribose [periplasm] -> ADP [cytosol] + H+ [cytosol] + Phosphate [cytosol] + D-Ribose [cytosol]. D-ribose transport via ABC system (periplasm) (EC 3.6.3.17), encoded by bin2_SPAdes_re_assembly_contigs_fa_23. Rhea 29903, 29904; MetaNetX MNXR104034.
- Toluene [periplasm] -> Toluene [cytosol]. Toluene transport via diffusion, no gene assigned. MetaNetX MNXR104917.
- H+ [periplasm] + Tetracycline [periplasm] -> H+ [cytosol] + Tetracycline [cytosol]. Tetracycline transport, no gene assigned.
- ATP [cytosol] + Reduced glutathione [cytosol] + H2O [cytosol] -> ADP [cytosol] + Reduced glutathione [periplasm] + H+ [cytosol] + Phosphate [cytosol]. Glutathione export via ABC system (cytoplasm to periplasm), no gene assigned. Rhea 29787, 29788; MetaNetX MNXR100447.
- ATP [cytosol] + Reduced glutathione [periplasm] + H2O [cytosol] -> ADP [cytosol] + Reduced glutathione [cytosol] + H+ [cytosol] + Phosphate [cytosol]. Reduced glutathione via ABC system (periplasm), encoded by bin2_SPAdes_re_assembly_contigs_fa_61. Rhea 29787, 29788; MetaNetX MNXR100448.